Dimethylallyl diphosphate biosynthesis in Lysobacter defluvii IMMIB APB-9 = DSM 18482

Class: Isoprenoid biosynthesis. Proteins placed by automatic annotation (unreviewed entries).

Sub-pathway: dimethylallyl diphosphate from (2E)-4-hydroxy-3-methylbutenyl diphosphate
Step 1 of 1: 4-hydroxy-3-methylbut-2-enyl diphosphate reductase (EC 1.17.7.4). Genes: ispH (N791_11390, A0A0A0MC45)
  isopentenyl diphosphate + 2 oxidized [2Fe-2S]-[ferredoxin] + H2O = (2E)-4-hydroxy-3-methylbut-2-enyl diphosphate + 2 reduced [2Fe-2S]-[ferredoxin] + 2 H(+) [RHEA:24488]
  dimethylallyl diphosphate + 2 oxidized [2Fe-2S]-[ferredoxin] + H2O = (2E)-4-hydroxy-3-methylbut-2-enyl diphosphate + 2 reduced [2Fe-2S]-[ferredoxin] + 2 H(+) [RHEA:24825]
